Organism: Magnolia biondii
Source: MapMan bin assignment (PLAZA 5.0)

Genes assigned to this bin (2):
- MBI03_g18945_MAGBIO
- MBI16_g18970_MAGBIO

MapMan bin: Protein modification > cysteine disulfide formation > endoplasmic reticulum > thiol-disulfide oxidoreductase (ERO)
Identifier: 18.12.1.1
Parent bin: Protein modification > cysteine disulfide formation > endoplasmic reticulum
